Regulon: LOC107429215 targets
Species: Ziziphus jujuba
Database: PlantRegMap
Product: zinc finger protein SHOOT GRAVITROPISM 5
Method: promoter motif matches that lie in conserved elements or pass the FunTFBS conservation filter

Targets with a functional binding site (FunTFBS) (47):
LOC107403282, LOC107403835, LOC107404015, LOC107404992, LOC107405532, LOC107405707, LOC107406171, LOC107406500, LOC107411235, LOC107411602, LOC107411714, LOC107412911, LOC107413231, LOC107415241, LOC107416688, LOC107416785, LOC107417781, LOC107417801, LOC107418391, LOC107418740, LOC107419300, LOC107419372, LOC107421198, LOC107422682, LOC107422865,
LOC107423035, LOC107423061, LOC107423079, LOC107423328, LOC107423814, LOC107423854, LOC107425422, LOC107425664, LOC107425801, LOC107428018, LOC107428645, LOC107429351, LOC107430368, LOC107430369, LOC107430493, LOC107433046, LOC107433133, LOC107433867, LOC107434309, LOC107434898, LOC107435689, TRNAW-CCA

Targets with a motif in a conserved element (145):
LOC107412811 LOC107428221 LOC107421948 LOC107425129 LOC107416368 LOC107406788 LOC107425682 LOC107427646 LOC107411499 LOC107412302 LOC107422132 LOC107428012 LOC107417040 LOC107419529 LOC107431181 LOC107428470 LOC107412529 LOC107432688 LOC107435823 LOC107412001 LOC107404533 LOC107416394 LOC107427945 LOC107419175 LOC107410750
LOC107420529 LOC107404401 LOC107425088 LOC107424746 LOC107425405 LOC107423691 LOC107432024 LOC107418483 LOC107412521 LOC107407606 LOC107421946 LOC107434255 LOC107422417 LOC107404579 LOC107427320 LOC107429210 LOC107429004 LOC107430911 LOC107406676 LOC107421604 LOC107414377 LOC107412593 LOC107431806 LOC107415326 LOC107421114
LOC107403260 LOC107420132 LOC107414077 LOC107417231 LOC107432266 LOC107419363 LOC107435826 LOC107423965 LOC107430987 LOC107427529 LOC107405577 LOC107410699 LOC107421231 LOC107432990 LOC107406673 LOC107429116 LOC107406760 LOC107426034 LOC107423995 LOC107426117 LOC107403314 LOC107406852 LOC107430212 LOC107407064 LOC107424358
LOC107425185 LOC107431707 LOC107423971 LOC107426185 LOC107416074 TRNAN-GUU LOC107418590 LOC107426989 LOC107420543 LOC107406663 LOC107420088 LOC107413702 LOC107428513 LOC107423988 LOC107426883 LOC107427533 LOC107426293 LOC107419907 LOC107403578 LOC107411376 LOC107434526 LOC107416002 LOC107415919 LOC107411194 LOC107422302
LOC107425845 LOC107433456 LOC107420559 LOC107413541 LOC107406314 LOC107404049 LOC107430048 LOC107421852 LOC107407063 LOC107432549 LOC107425994 LOC107417229 LOC107403875 LOC107425152 LOC107427943 LOC107422165 LOC107405569 LOC107412917 LOC107405089 LOC107412042 LOC107424170 TRNAF-GAA LOC107430055 LOC107428751 LOC107404710
LOC107407614 LOC107417581 LOC107415829 LOC107424895 LOC107417312 LOC107407612 LOC107424724 LOC107411908 LOC107423632 LOC107422491 LOC107432035 LOC107407497 LOC107417888 LOC107415286 LOC107435807 LOC107435274 LOC107429852 LOC107416559 LOC107424404 LOC107412707
